# One carbon pool by folate - Stomatobaculum sp. F0698
KEGG pathway stom00670
Organism: Stomatobaculum sp. F0698 (Prokaryotes > Bacteria > Clostridia > Stomatobaculum)
Genes are placed on KEGG's reference pathway by orthology. The organism may not use every step.
Class: Metabolism > Metabolism of cofactors and vitamins

[C1-unit interconversion, prokaryotes (module M00140, partly present)]
Step 1: Tetrahydrofolate <=> 5,10-Methylenetetrahydrofolate. Reaction R00945. No gene is listed for this step.
Step 2: 5,10-Methylenetetrahydrofolate <=> 5,10-Methenyltetrahydrofolate. 5,10-Methylenetetrahydrofolate + NADP+ <=> 5,10-Methenyltetrahydrofolate + NADPH (R01220, EC 1.5.1.5). Catalysed by methylenetetrahydrofolate dehydrogenase (NADP+) / methenyltetrahydrofolate cyclohydrolase: QU660_05255.
Step 3: 5,10-Methenyltetrahydrofolate <=> 10-Formyltetrahydrofolate. 5,10-Methenyltetrahydrofolate + H2O <=> 10-Formyltetrahydrofolate + H+ (R01655, EC 3.5.4.9). Catalysed by methylenetetrahydrofolate dehydrogenase (NADP+) / methenyltetrahydrofolate cyclohydrolase: QU660_05255; methenyltetrahydrofolate cyclohydrolase: QU660_02445.
Step 4: 10-Formyltetrahydrofolate <=> Tetrahydrofolate. Tetrahydrofolate + Formate + ATP <=> ADP + Orthophosphate + 10-Formyltetrahydrofolate (R00943, EC 6.3.4.3). Catalysed by formate--tetrahydrofolate ligase: QU660_02450.

[Further reactions]
* L-Methionine => S-Adenosyl-L-methionine. Orthophosphate + Diphosphate + S-Adenosyl-L-methionine <=> ATP + L-Methionine + H2O (R00177, EC 2.5.1.6). Catalysed by S-adenosylmethionine synthetase: metK (QU660_06485).
* 5-Methyltetrahydrofolate <=> Tetrahydrofolate. 5-Methyltetrahydrofolate + L-Homocysteine <=> Tetrahydrofolate + L-Methionine (R00946, EC 2.1.1.13). Catalysed by 5-methyltetrahydrofolate--homocysteine methyltransferase: QU660_03350.
* Dihydrofolate <=> Tetrahydrofolate. Tetrahydrofolate + NAD+ <=> Dihydrofolate + NADH + H+ (R00936, EC 1.5.1.3). Catalysed by dihydrofolate reductase: QU660_05080.
* Dihydrofolate <=> Tetrahydrofolate. Tetrahydrofolate + NADP+ <=> Dihydrofolate + NADPH + H+ (R00939, EC 1.5.1.3). Catalysed by dihydrofolate reductase: QU660_05080.
* 5,10-Methylenetetrahydrofolate => 5-Methyltetrahydrofolate. 5-Methyltetrahydrofolate + NAD+ <=> 5,10-Methylenetetrahydrofolate + NADH + H+ (R07168, EC 1.5.1.54). Catalysed by methylenetetrahydrofolate reductase (NADH): QU660_03340.
* Folinic acid => 5,10-Methenyltetrahydrofolate. ATP + Folinic acid + H+ <=> ADP + Orthophosphate + 5,10-Methenyltetrahydrofolate (R02301, EC 6.3.3.2). Catalysed by glutamate formiminotransferase / 5-formyltetrahydrofolate cyclo-ligase: ftcD (QU660_02440); 5-formyltetrahydrofolate cyclo-ligase: QU660_03905.
* 5-Formiminotetrahydrofolate <=> Tetrahydrofolate. 5-Formiminotetrahydrofolate + L-Glutamate <=> Tetrahydrofolate + N-Formimino-L-glutamate (R02287, EC 2.1.2.5). Catalysed by glutamate formiminotransferase / 5-formyltetrahydrofolate cyclo-ligase: ftcD.
* 5,10-Methenyltetrahydrofolate => Tetrahydrofolate. 5'-Phosphoribosylglycinamide + 5,10-Methenyltetrahydrofolate + H2O <=> 5'-Phosphoribosyl-N-formylglycinamide + Tetrahydrofolate (R04326, EC 2.1.2.2). Catalysed by phosphoribosylglycinamide formyltransferase 1: purN (QU660_06055).
* Folinic acid => Tetrahydrofolate. Folinic acid + L-Glutamate <=> Tetrahydrofolate + N-Formyl-L-glutamate (R03189, EC 2.1.2.5). Catalysed by glutamate formiminotransferase / 5-formyltetrahydrofolate cyclo-ligase: ftcD.
* 10-Formyltetrahydrofolate <=> Tetrahydrofolate. 10-Formyltetrahydrofolate + 5'-Phosphoribosylglycinamide <=> Tetrahydrofolate + 5'-Phosphoribosyl-N-formylglycinamide (R04325, EC 2.1.2.2). Catalysed by phosphoribosylglycinamide formyltransferase 1: purN.
* 10-Formyltetrahydrofolate <=> Tetrahydrofolate. 10-Formyltetrahydrofolate + 1-(5'-Phosphoribosyl)-5-amino-4-imidazolecarboxamide <=> Tetrahydrofolate + 1-(5'-Phosphoribosyl)-5-formamido-4-imidazolecarboxamide (R04560, EC 2.1.2.3). Catalysed by phosphoribosylaminoimidazolecarboxamide formyltransferase / IMP cyclohydrolase: QU660_04755.
* Folate => Tetrahydrofolate. Tetrahydrofolate + 2 NAD+ <=> Folate + 2 NADH + 2 H+ (R00937, EC 1.5.1.3). Catalysed by dihydrofolate reductase: QU660_05080.
* Folate => Tetrahydrofolate. Tetrahydrofolate + 2 NADP+ <=> Folate + 2 NADPH + 2 H+ (R00940, EC 1.5.1.3). Catalysed by dihydrofolate reductase: QU660_05080.
* Folate <=> Dihydrofolate. Dihydrofolate + NAD+ <=> Folate + NADH + H+ (R02235, EC 1.5.1.3). Catalysed by dihydrofolate reductase: QU660_05080.
* Folate <=> Dihydrofolate. Dihydrofolate + NADP+ <=> Folate + NADPH + H+ (R02236, EC 1.5.1.3). Catalysed by dihydrofolate reductase: QU660_05080.
